Fatty acids biosynthesis in Blastococcus saxobsidens DD2

Genome GCF_000284015.1 (Actinomycetota); 14 of 15 orthologous groups present.

- AccA, Acetyl-CoA carboxylase alpha subunit (COG0825; EC 6.4.1.2): BLASA_RS03335 (WP_014374599.1, 513 aa), BLASA_RS20790 (WP_014378228.1, 515 aa)
- AccB, Biotin carboxyl carrier protein (COG0511): BLASA_RS05900 (WP_014375126.1, 161 aa), BLASA_RS08860 (WP_041775687.1, 400 aa)
- AccC, Biotin carboxylase (COG0439; EC 6.3.4.14): BLASA_RS05525 (WP_014375052.1, 473 aa)
- AccD, Acetyl-CoA carboxylase beta subunit (COG0777; EC 6.4.1.2): BLASA_RS03335 (WP_014374599.1, 513 aa), BLASA_RS20790 (WP_014378228.1, 515 aa)
- FabD, Malonyl CoA-acyl carrier protein transacylase (COG0331; EC 2.3.1.39): BLASA_RS08860 (WP_041775687.1, 400 aa)
- FabH, 3-oxoacyl-[acyl-carrier-protein] synthase III (COG0332; EC 2.3.1.41;EC 2.3.1.180): BLASA_RS08855 (WP_014375770.1, 322 aa)
- FabG, 3-oxoacyl-[acyl-carrier-protein] reductase (COG1028; EC 1.1.1.100): BLASA_RS00605 (WP_014374051.1, 310 aa), BLASA_RS01000 (WP_014374124.1, 255 aa), BLASA_RS01245 (WP_014374173.1, 455 aa), BLASA_RS01875 (WP_014374303.1, 236 aa), BLASA_RS02650 (WP_014374460.1, 250 aa), BLASA_RS05440 (WP_014375036.1, 257 aa), BLASA_RS10190 (WP_014376051.1, 254 aa), BLASA_RS10940 (WP_014376197.1, 285 aa), BLASA_RS11305 (WP_014376269.1, 260 aa), BLASA_RS11375 (WP_014376284.1, 298 aa), BLASA_RS11415 (WP_041775726.1, 314 aa), BLASA_RS11510 (WP_041775727.1, 237 aa), BLASA_RS13770 (WP_014376783.1, 257 aa), BLASA_RS14155 (WP_041775777.1, 234 aa), BLASA_RS14300 (WP_014376892.1, 242 aa), BLASA_RS14565 (WP_014376946.1, 253 aa), BLASA_RS15655 (WP_014377171.1, 254 aa), BLASA_RS15660 (WP_014377172.1, 251 aa), BLASA_RS16035 (WP_014377258.1, 254 aa), BLASA_RS16305 (WP_014377313.1, 263 aa), BLASA_RS16445 (WP_014377341.1, 256 aa), BLASA_RS16595 (WP_014377369.1, 268 aa), BLASA_RS18135 (WP_014377672.1, 256 aa), BLASA_RS18865 (WP_014377825.1, 256 aa), BLASA_RS20105 (WP_014378089.1, 273 aa), BLASA_RS20825 (WP_014378235.1, 271 aa), BLASA_RS21470 (WP_014378368.1, 251 aa)
- FabI, Enoyl-[acyl-carrier-protein] reductase (COG0623; EC 1.3.1.9): BLASA_RS14150 (WP_014376862.1, 258 aa)
- FabB, 3-oxoacyl-[acyl-carrier-protein] synthase (COG0304; EC 2.3.1.41): BLASA_RS08845 (WP_014375768.1, 413 aa)
- PaaJ, Acetyl-CoA acetyltransferase (COG0183; EC 2.3.1.9): BLASA_RS00140 (WP_014373954.1, 386 aa), BLASA_RS01240 (WP_231839529.1, 444 aa), BLASA_RS03615 (WP_014374652.1, 406 aa), BLASA_RS05645 (WP_269446689.1, 367 aa), BLASA_RS11430 (WP_014376295.1, 394 aa), BLASA_RS15625 (WP_014377163.1, 393 aa), BLASA_RS15695 (WP_041776603.1, 384 aa), BLASA_RS16450 (WP_014377342.1, 403 aa), BLASA_RS17780 (WP_014377601.1, 396 aa), BLASA_RS19940 (WP_014378043.1, 391 aa), BLASA_RS19990 (WP_197536240.1, 372 aa), BLASA_RS26210 (WP_269446690.1, 47 aa)
- FadB, 3-hydroxyacyl-CoA dehydrogenase (COG1250; EC 1.1.1.35): BLASA_RS05650 (WP_014375076.1, 720 aa), BLASA_RS15685 (WP_014377177.1, 295 aa), BLASA_RS17820 (WP_014377609.1, 593 aa)
- CaiD, Enoyl-CoA hydratase/carnithine racemase (COG1024; EC 4.2.1.17;EC 4.2.1.149): BLASA_RS00345 (WP_014373997.1, 281 aa), BLASA_RS04810 (WP_014374905.1, 303 aa), BLASA_RS05190 (WP_014374986.1, 259 aa), BLASA_RS05650 (WP_014375076.1, 720 aa), BLASA_RS07180 (WP_014375407.1, 256 aa), BLASA_RS07270 (WP_014375426.1, 273 aa), BLASA_RS11540 (WP_014376318.1, 576 aa), BLASA_RS12540 (WP_014376528.1, 264 aa), BLASA_RS13765 (WP_014376782.1, 255 aa), BLASA_RS14615 (WP_041775787.1, 263 aa), BLASA_RS15565 (WP_014377151.1, 263 aa), BLASA_RS15610 (WP_014377160.1, 264 aa), BLASA_RS15690 (WP_014377178.1, 259 aa), BLASA_RS16285 (WP_014377309.1, 245 aa), BLASA_RS16730 (WP_014377395.1, 262 aa), BLASA_RS17685 (WP_014377583.1, 261 aa), BLASA_RS17850 (WP_014377615.1, 256 aa)
- CaiA, Acyl-CoA dehydrogenase (COG1960; EC 1.3.99.-): BLASA_RS00210 (WP_014373967.1, 395 aa), BLASA_RS00365 (WP_014374001.1, 551 aa), BLASA_RS01230 (WP_051004759.1, 687 aa), BLASA_RS04515 (WP_014374839.1, 399 aa), BLASA_RS04800 (WP_014374903.1, 411 aa), BLASA_RS04805 (WP_014374904.1, 330 aa), BLASA_RS05120 (WP_014374972.1, 392 aa), BLASA_RS05390 (WP_014375026.1, 384 aa), BLASA_RS05640 (WP_231839555.1, 382 aa), BLASA_RS05840 (WP_014375114.1, 384 aa), BLASA_RS06945 (WP_014375358.1, 388 aa), BLASA_RS07900 (WP_014375563.1, 395 aa), BLASA_RS10725 (WP_014376153.1, 388 aa), BLASA_RS11500 (WP_014376310.1, 382 aa), BLASA_RS12385 (WP_014376495.1, 431 aa), BLASA_RS12825 (WP_014376585.1, 374 aa), BLASA_RS12830 (WP_014376586.1, 396 aa), BLASA_RS13630 (WP_014376753.1, 391 aa), BLASA_RS13635 (WP_014376754.1, 391 aa), BLASA_RS16225 (WP_014377296.1, 383 aa), BLASA_RS16275 (WP_014377307.1, 359 aa), BLASA_RS16280 (WP_014377308.1, 378 aa), BLASA_RS16385 (WP_014377329.1, 350 aa), BLASA_RS16390 (WP_014377330.1, 386 aa), BLASA_RS18925 (WP_014377838.1, 384 aa), BLASA_RS20920 (WP_041775884.1, 606 aa), BLASA_RS20940 (WP_014378259.1, 393 aa), BLASA_RS21450 (WP_041776840.1, 612 aa), BLASA_RS21670 (WP_014378410.1, 419 aa), BLASA_RS22140 (WP_014378506.1, 403 aa)
- AcpP, Acyl carrier protein (COG0236): BLASA_RS08850 (WP_014375769.1, 81 aa)
Not found in this genome: FabA (COG0764)
